Pathway: Carbon fixation in photosynthetic organisms - Borrelia puertoricensis
KEGG pathway bpur00710
Organism: Borrelia puertoricensis (Prokaryotes > Bacteria > Spirochaetota > Borrelia)
Derived from the reference map by orthology, which does not show that the pathway is active here.
Class: Metabolism > Energy metabolism

[Reactions]
3-Phospho-D-glycerate => 3-Phospho-D-glyceroyl phosphate. ATP + 3-Phospho-D-glycerate <=> ADP + 3-Phospho-D-glyceroyl phosphate (R01512, EC 2.7.2.3). Catalysed by phosphoglycerate kinase: bpuSUM_000057.
3-Phospho-D-glyceroyl phosphate => D-Glyceraldehyde 3-phosphate. D-Glyceraldehyde 3-phosphate + Orthophosphate + NAD+ <=> 3-Phospho-D-glyceroyl phosphate + NADH + H+ (R01061, EC 1.2.1.12). Catalysed by glyceraldehyde 3-phosphate dehydrogenase (phosphorylating): gap (bpuSUM_000058).
D-Glyceraldehyde 3-phosphate <=> Glycerone phosphate (R01015, EC 5.3.1.1). Catalysed by triosephosphate isomerase (TIM): bpuSUM_000056.
D-Glyceraldehyde 3-phosphate + Glycerone phosphate => D-Fructose 1,6-bisphosphate. D-Fructose 1,6-bisphosphate <=> Glycerone phosphate + D-Glyceraldehyde 3-phosphate (R01068, EC 4.1.2.13). Catalysed by fructose-bisphosphate aldolase, class II: fbaA (bpuSUM_000442).
D-Erythrose 4-phosphate + Glycerone phosphate => Sedoheptulose 1,7-bisphosphate. Sedoheptulose 1,7-bisphosphate <=> Glycerone phosphate + D-Erythrose 4-phosphate (R01829, EC 4.1.2.13). Catalysed by fructose-bisphosphate aldolase, class II: fbaA.
D-Ribose 5-phosphate <=> D-Ribulose 5-phosphate (R01056, EC 5.3.1.6). Catalysed by ribose 5-phosphate isomerase A: rpiA (bpuSUM_000663).
